Organism: Allium sativum
Source: MapMan bin assignment (PLAZA 5.0)

Genes assigned to this bin (1):
- Asa5G01584

MapMan bin: Cell wall organisation > hemicellulose > xylan > biosynthesis > xylosyltransferase activities > xylosyltransferase (IRX10)
Identifier: 21.2.2.1.3.2
Parent bin: Cell wall organisation > hemicellulose > xylan > biosynthesis > xylosyltransferase activities
